Pathway: Ascorbate and aldarate metabolism - Mycoplasmopsis columbina
KEGG pathway mcom00053
Organism: Mycoplasmopsis columbina (Prokaryotes > Bacteria > Mycoplasmatota > Mycoplasmopsis)
Derived from the reference map by orthology, which does not show that the pathway is active here.
Only part of this genome's gene assignments is listed here.
Class: Metabolism > Carbohydrate metabolism

## Reactions
D-Glucuronolactone <=> D-Glucarate. D-Glucuronolactone + NAD+ + 2 H2O <=> D-Glucarate + NADH + H+ (R02957, EC 1.2.1.3). Catalysed by aldehyde dehydrogenase (NAD+): calB (NCTC10178_00349).
2,5-Dioxopentanoate <=> 2-Oxoglutarate. 2,5-Dioxopentanoate + NADP+ + H2O <=> 2-Oxoglutarate + NADPH + H+ (R00264, EC 1.2.1.3). Catalysed by aldehyde dehydrogenase (NAD+): calB.
